spermine and spermidine degradation III

Organism: Solanum melongena
Source: EggplantCyc enzyme list, placed on PMN pathways by enzyme name (computationally predicted pathway/genome database)

Reactions in order:
1. spermine + dioxygen + H2O => spermidine + 3-aminopropanal + hydrogen peroxide (EC 1.5.3.17, 1.5.3.16; RXN-9015)
   enzyme: spermine oxidase, encoded by SME2.5_13195.1_G00001.1, SME2.5_14012.1_G00001.1, SME2.5_00172.1_G00019.1, SME2.5_03245.1_G00003.1, SME2.5_03658.1_G00003.1, SME2.5_00235.1_G00009.1, SME2.5_04794.1_G00010.1, SME2.5_00411.1_G00014.1, SME2.5_06261.1_G00001.1, SME2.5_00721.1_G00005.1, SME2.5_00769.1_G00011.1, SME2.5_00769.1_G00013.1, SME2.5_08366.1_G00003.1
2. spermidine + dioxygen + H2O => putrescine + 3-aminopropanal + hydrogen peroxide (EC 1.5.3.17; RXN-12089)
   enzyme: spermidine oxidase, encoded by SME2.5_13195.1_G00001.1, SME2.5_14012.1_G00001.1, SME2.5_00172.1_G00019.1, SME2.5_03245.1_G00003.1, SME2.5_03658.1_G00003.1, SME2.5_00235.1_G00009.1, SME2.5_04794.1_G00010.1, SME2.5_00411.1_G00014.1, SME2.5_06261.1_G00001.1, SME2.5_00721.1_G00005.1, SME2.5_00769.1_G00011.1, SME2.5_00769.1_G00013.1, SME2.5_08366.1_G00003.1

Genes (13): SME2.5_13195.1_G00001.1, SME2.5_14012.1_G00001.1, SME2.5_00172.1_G00019.1, SME2.5_03245.1_G00003.1, SME2.5_03658.1_G00003.1, SME2.5_00235.1_G00009.1, SME2.5_04794.1_G00010.1, SME2.5_00411.1_G00014.1, SME2.5_06261.1_G00001.1, SME2.5_00721.1_G00005.1, SME2.5_00769.1_G00011.1, SME2.5_00769.1_G00013.1, SME2.5_08366.1_G00003.1

Identifier: PWY-6441
Synonyms: polyamine degradation III
Pathway class: Spermine and Spermidine Degradation
Evidence in the reference record: computational

Summary (from the reference record of this pathway):
General Background Polyamines are widespread in both prokaryotes and eukaryotes, with spermine, spermidine, and putrescine being the most abundant ones. Polyamines play important roles in cell growth and differentiation, in responses to abiotic stress such as potassium deficiency, osmotic shock, drought and salt stress, and in plant-pathogen interactions. In plants, polyamines can be degraded via two routes, the so-called terminal catabolic pathway and the back-conversion pathway. In both cases, H2O2 was produced as a by-product. In the terminal catabolic pathway, plant apoplastic polyamine oxidases (PAOs) oxidize spermine and spermidine to 1,3-diaminopropane, H2O2 and the corresponding aminoaldehydes. These compounds cannot be converted directly to other polyamines. Therefore, this route is referred to as the terminal catabolic pathway [PMID 16406305]. In the back-conversion pathway, polyamines are interconverted. The peroxisome-localized PAOs oxidize spermine to spermidine, and consequently oxidize spermidine to putrescine [PMID 18583528]. Putrescine can be further degraded by putrescine oxidase (see putrescine degradation IV). About This Pathway In the back-conversion pathway, unlike in mammals where acetyl-derivatives of spermine and spemidine are the best substrates of PAOs, the plant PAOs characterized so far act much better on spermine and/or spermidine than their acetyl-derivatives [PMID 18583528, 18703589, 16778015].
